Organism: Arthrobacter pigmenti. Proteins placed by automatic annotation (unreviewed entries).

Sub-pathway: iminoaspartate from L-aspartate (oxidase route)
Step 1 of 1: L-aspartate oxidase (EC 1.4.3.16). Genes: BJ994_001843 (A0A846RRJ1)
  L-aspartate + O2 = iminosuccinate + H2O2 [RHEA:25876]

Sub-pathway: nicotinate D-ribonucleotide from nicotinate
Step 1 of 1: nicotinate phosphoribosyltransferase (EC 6.3.4.21). Genes: BJ994_001871 (A0A846RT03)
  5-phospho-alpha-D-ribose 1-diphosphate + nicotinate + ATP + H2O = nicotinate beta-D-ribonucleotide + ADP + phosphate + diphosphate [RHEA:36163]

Sub-pathway: quinolinate from L-kynurenine
Step 2 of 3: kynureninase (EC 3.7.1.3). Genes: BJ994_001425 (A0A846RML6)
  L-kynurenine + H2O = anthranilate + L-alanine + H(+) [RHEA:16813]
  3-hydroxy-L-kynurenine + H2O = 3-hydroxyanthranilate + L-alanine + H(+) [RHEA:25143]

Sub-pathway: quinolinate from iminoaspartate
Step 1 of 1: quinolinate synthase (EC 2.5.1.72). Genes: nadA (BJ994_001844, A0A846RHP9)
  iminosuccinate + dihydroxyacetone phosphate = quinolinate + phosphate + 2 H2O + H(+) [RHEA:25888]

Sub-pathway: nicotinate D-ribonucleotide from quinolinate
Step 1 of 1: nicotinate-nucleotide diphosphorylase (carboxylating) (EC 2.4.2.19). Genes: BJ994_001842 (A0A846RUR9)
  nicotinate beta-D-ribonucleotide + CO2 + diphosphate = quinolinate + 5-phospho-alpha-D-ribose 1-diphosphate + 2 H(+) [RHEA:12733]

Sub-pathway: deamido-NAD(+) from nicotinate D-ribonucleotide
Step 1 of 1: nicotinate-nucleotide adenylyltransferase (EC 2.7.7.18). Genes: nadD (BJ994_001234, A0A846RG32)
  nicotinate beta-D-ribonucleotide + ATP + H(+) = deamido-NAD(+) + diphosphate [RHEA:22860]

Sub-pathway: NAD(+) from deamido-NAD(+) (ammonia route)
Step 1 of 1: NAD(+) synthase (EC 6.3.1.5). Genes: nadE (BJ994_000024, A0A846RCX3)
  deamido-NAD(+) + NH4(+) + ATP = AMP + diphosphate + NAD(+) + H(+) [RHEA:21188]

Pathway: NAD(+) biosynthesis (cofactor biosynthesis) in Arthrobacter pigmenti.
